A KEGG organism pathway
Organism: Chrysemys picta (western painted turtle) (Eukaryotes > Animals > Reptiles > Testudines)
Genes are placed on KEGG's reference pathway by orthology. The organism may not use every step.

Interactions and regulation (reference wiring, genes placed by orthology)
- NCBP1 binds NCBP2/101952198 [NCBP2] and UPF1.
- NUDT21 binds CPSF7/CPSF6.
- CLP1 binds PCF11.
- The complex of FIP1L1/101937540 [FIP1L1] + CPSF3 + CPSF2 + CPSF1 + CPSF4/101937238 [CPSF4] binds the complex of WDR33 + WDR82 + PPP1CC group (PPP1CC, PPP1CB, PPP1CA, 101942402 [PPP1C]) + SSU72.
- NXF1 binds NXT2.
- SYMPK binds the complex of CSTF1 + CSTF2 + CSTF3.
- DAZAP1/MSI1/MSI2 binds PABPC1/PABPC4/PABPC1L.
- ETF1 binds the complex of UPF1 + UPF2 + UPF3A/UPF3B.
- The complex of UPF1 + UPF2 + UPF3A/UPF3B binds GSPT1.
- GSPT1 binds PABPC1/PABPC4/PABPC1L.
- SMG1 binds PPP2CB group (PPP2CB, PPP2R1A, PPP2R2D, PPP2R2B, PPP2R2C, PPP2R2A, PPP2R3B, PPP2R3A, PPP2R3C, PPP2R5D, PPP2R5E, PPP2R5C, PPP2R5B, PPP2R5A) and SMG7.
- SMG1 activates UPF1 by phosphorylation and binding.
- SMG7 binds SMG5 and UPF1.
- SMG5 binds UPF1.
- PPP2CB group binds SMG5 and SMG6.
- SMG6 binds UPF1.
- HBS1L binds PELO.

Genes
- RNMT (101938869): mRNA (guanine-N7-)-methyltransferase [K00565; EC 2.1.1.56]
- ETF1 (101943278): peptide chain release factor subunit 1 [K03265]
- GSPT1 (101952457): peptide chain release factor subunit 3 [K03267]
- PPP2R1A (101946593): serine/threonine-protein phosphatase 2A 65 kDa regulatory subunit A alpha isoform [K03456]
- PPP2R2D (101935306): serine/threonine-protein phosphatase 2A 55 kDa regulatory subunit B delta isoform isoform X1 [K04354]
- PPP2R2B (101939506): serine/threonine-protein phosphatase 2A 55 kDa regulatory subunit B beta isoform isoform X1 [K04354]
- PPP2R2C (101951345): protein phosphatase 2, regulatory subunit B, gamma isoform X2 [K04354]
- PPP2R2A (101953574): serine/threonine-protein phosphatase 2A 55 kDa regulatory subunit B alpha isoform [K04354]
- PPP2CB (101952365): serine/threonine-protein phosphatase 2A catalytic subunit beta isoform [K04382; EC 3.1.3.16]
- SYMPK (101941520): symplekin [K06100]
- PPP1CC (101931881): serine/threonine-protein phosphatase PP1 catalytic subunit [K06269; EC 3.1.3.16]
- 101942402: serine/threonine-protein phosphatase PP1 catalytic subunit [K06269; EC 3.1.3.16]
- PPP1CB (101946001): serine/threonine-protein phosphatase PP1 catalytic subunit [K06269; EC 3.1.3.16]
- PPP1CA (101948239): serine/threonine-protein phosphatase PP1 catalytic subunit [K06269; EC 3.1.3.16]
- PELO (101948523): protein pelota [K06965]
- SMG1 (101943977): serine/threonine-protein kinase SMG1 [K08873; EC 2.7.11.1]
- SMG6 (101943949): protein SMG6 [K11124; EC 3.1.-.-]
- SMG5 (101945960): protein SMG5 [K11125]
- PPP2R3B (101939046): serine/threonine-protein phosphatase 2A regulatory subunit B'' subunit beta isoform X1 [K11583]
- PPP2R3A (101944511): serine/threonine-protein phosphatase 2A regulatory subunit B'' subunit alpha isoform X1 [K11583]
- PPP2R3C (101948829): serine/threonine-protein phosphatase 2A regulatory subunit B'' subunit gamma isoform X1 [K11583]
- PPP2R5D (101931478): serine/threonine-protein phosphatase 2A 56 kDa regulatory subunit delta isoform [K11584]
- PPP2R5E (101939783): serine/threonine-protein phosphatase 2A 56 kDa regulatory subunit epsilon isoform isoform X1 [K11584]
- PPP2R5C (101940422): serine/threonine-protein phosphatase 2A 56 kDa regulatory subunit gamma isoform isoform X1 [K11584]
- PPP2R5B (101941621): serine/threonine-protein phosphatase 2A 56 kDa regulatory subunit beta isoform [K11584]
- PPP2R5A (101952182): serine/threonine-protein phosphatase 2A 56 kDa regulatory subunit alpha isoform isoform X2 [K11584]
- DDX39B (101937703): spliceosome RNA helicase DDX39B [K12812; EC 5.6.2.7]
- ACIN1 (101933498): apoptotic chromatin condensation inducer in the nucleus [K12875]
- RBM8A (101940549): RNA-binding protein 8A [K12876]
- MAGOH (101940415): protein mago nashi [K12877]
- ALYREF (101935406): THO complex subunit 4 [K12881]
- NCBP1 (101950550): nuclear cap-binding protein subunit 1 [K12882]
- NCBP2 (101939261): nuclear cap-binding protein subunit 2 [K12883]
- 101952198: nuclear cap-binding protein subunit 2 [K12883]
- EIF4A3 (101949216): ATP-dependent RNA helicase [K13025; EC 5.6.2.7]
- FUS (101945727): RNA-binding protein FUS [K13098]
- PNN (101947777): pinin [K13114]
- PABPC1 (101935964): polyadenylate-binding protein 1 isoform X1 [K13126]
- PABPC4 (101948320): polyadenylate-binding protein 4 isoform X1 [K13126]
- PABPC1L (101951430): polyadenylate-binding protein 1-like isoform X1 [K13126]
- SRRM1 (101946604): serine/arginine repetitive matrix protein 1 [K13171]
- RNGTT (101947951): mRNA-capping enzyme [K13917; EC 2.7.7.50, 3.6.1.74]
- NXF1 (101933834): nuclear RNA export factor [K14284]
- NXT2 (101950871): NTF2-related export protein 1/2 [K14285]
- PYM1 (101932937): partner of Y14 and mago [K14294]
- CASC3 (101949846): protein CASC3 [K14323]
- SAP18 (101943037): histone deacetylase complex subunit SAP18 [K14324]
- RNPS1 (101932337): RNA-binding protein with serine-rich domain 1 [K14325]
- UPF1 (101937566): regulator of nonsense transcripts 1 [K14326; EC 5.6.2.5, 5.6.2.3]
- UPF2 (101942768): regulator of nonsense transcripts 2 [K14327]
- UPF3A (101940114): regulator of nonsense transcripts 3 [K14328]
- UPF3B (101944572): regulator of nonsense transcripts 3 [K14328]
- PAPOLA (101938506): poly(A) polymerase [K14376; EC 2.7.7.19]
- PAPOLG (101951912): poly(A) polymerase [K14376; EC 2.7.7.19]
- PABPN1L (101939001): polyadenylate-binding protein 2 [K14396]
- NUDT21 (101938776): cleavage and polyadenylation specificity factor subunit 5 [K14397]
- CPSF7 (101932948): cleavage and polyadenylation specificity factor subunit 6/7 [K14398]
- CPSF6 (101937857): cleavage and polyadenylation specificity factor subunit 6/7 [K14398]
- CLP1 (101933800): polyribonucleotide 5'-hydroxyl-kinase [K14399; EC 2.7.1.78]
- PCF11 (101945252): pre-mRNA cleavage complex 2 protein Pcf11 [K14400]
- CPSF1 (101938272): cleavage and polyadenylation specificity factor subunit 1 [K14401]
- CPSF2 (101945507): cleavage and polyadenylation specificity factor subunit 2 [K14402]
- CPSF3 (101939420): cleavage and polyadenylation specificity factor subunit 3 [K14403; EC 3.1.27.-]
- 101937238: cleavage and polyadenylation specificity factor subunit 4 [K14404]
- CPSF4 (101938169): cleavage and polyadenylation specificity factor subunit 4 [K14404]
- FIP1L1 (101933078): pre-mRNA 3'-end-processing factor FIP1 [K14405]
- 101937540: pre-mRNA 3'-end-processing factor FIP1 [K14405]
- CSTF1 (101944413): cleavage stimulation factor subunit 1 [K14406]
- CSTF2 (101947188): cleavage stimulation factor subunit 2 [K14407]
- CSTF3 (101949040): cleavage stimulation factor subunit 3 [K14408]
- SMG7 (101934047): protein SMG7 [K14409]
- DAZAP1 (101931790): RNA-binding protein Musashi [K14411]
- MSI1 (101939155): RNA-binding protein Musashi [K14411]
- MSI2 (101940560): RNA-binding protein Musashi [K14411]
- HBS1L (101937947): elongation factor 1 alpha-like protein [K14416]
- WDR82 (101936771): WD repeat-containing protein 82 [K14962]
- WDR33 (101952547): polyadenylation factor subunit 2 [K15542]
- SSU72 (101949315): RNA polymerase II subunit A C-terminal domain phosphatase SSU72 [K15544; EC 3.1.3.16]
- 101939357: ATP-dependent RNA helicase DDX19/DBP5 [K18655; EC 5.6.2.7]
- GLE1 (101932519): nucleoporin GLE1 [K18723]
- TARDBP (101951236): TAR DNA-binding protein 43 [K23600]

Name of this pathway: mRNA surveillance pathway - Chrysemys picta (western painted turtle)
KEGG pathway cpic03015
Class: Genetic Information Processing > Translation
